MapMan bin: Vesicle trafficking > endocytic trafficking > Retromer-mediated protein recycling > Retromer complex
Species: Oryza sativa Kitaake
Database: MapMan bin assignment (PLAZA 5.0)
Identifier: 22.4.2.1
Parent bin: Vesicle trafficking > endocytic trafficking > Retromer-mediated protein recycling
Child terms with annotated genes: Vesicle trafficking > endocytic trafficking > Retromer-mediated protein recycling > Retromer complex > component VPS35 (1); Vesicle trafficking > endocytic trafficking > Retromer-mediated protein recycling > Retromer complex > component VPS29 (1); Vesicle trafficking > endocytic trafficking > Retromer-mediated protein recycling > Retromer complex > component VPS26 (2)

Vesicle trafficking > endocytic trafficking > Retromer-mediated protein recycling > Retromer complex > component VPS35 (1):
OsKitaake03g378200

Vesicle trafficking > endocytic trafficking > Retromer-mediated protein recycling > Retromer complex > component VPS29 (1):
- OsKitaake02g116800

Vesicle trafficking > endocytic trafficking > Retromer-mediated protein recycling > Retromer complex > component VPS26 (2):
- OsKitaake11g203500
- OsKitaake12g137000
